Organism: Gossypium raimondii
Source: PlantRegMap
Method: promoter scan with the factor's binding motif, no further support

Genes with the motif in their promoter (336):
Gorai.001G027300, Gorai.001G032300, Gorai.001G036900, Gorai.001G037800, Gorai.001G055300, Gorai.001G078100, Gorai.001G091000, Gorai.001G092000, Gorai.001G093800, Gorai.001G122700, Gorai.001G125300, Gorai.001G127900, Gorai.001G143200, Gorai.001G147400, Gorai.001G148200, Gorai.001G153800, Gorai.001G155800, Gorai.001G172800, Gorai.001G176600, Gorai.001G187100, Gorai.001G231800, Gorai.001G240600, Gorai.001G254600, Gorai.001G254800, Gorai.001G269700,
Gorai.001G273900, Gorai.002G021000, Gorai.002G028800, Gorai.002G041200, Gorai.002G042100, Gorai.002G043400, Gorai.002G056300, Gorai.002G072400, Gorai.002G079100, Gorai.002G081200, Gorai.002G082900, Gorai.002G091200, Gorai.002G100400, Gorai.002G105000, Gorai.002G110200, Gorai.002G120900, Gorai.002G130300, Gorai.002G151800, Gorai.002G158600, Gorai.002G160800, Gorai.002G174700, Gorai.002G183500, Gorai.002G186500, Gorai.002G214000, Gorai.002G219800,
Gorai.002G234300, Gorai.002G256700, Gorai.002G262600, Gorai.003G005800, Gorai.003G010800, Gorai.003G022900, Gorai.003G041400, Gorai.003G046100, Gorai.003G047800, Gorai.003G101100, Gorai.003G103500, Gorai.003G109600, Gorai.003G111800, Gorai.003G115500, Gorai.003G118400, Gorai.003G133000, Gorai.003G136400, Gorai.003G145000, Gorai.003G146700, Gorai.003G185500, Gorai.004G004100, Gorai.004G018500, Gorai.004G029800, Gorai.004G031000, Gorai.004G037100,
Gorai.004G045800, Gorai.004G063200, Gorai.004G077500, Gorai.004G079800, Gorai.004G086200, Gorai.004G108500, Gorai.004G117300, Gorai.004G117400, Gorai.004G121400, Gorai.004G129900, Gorai.004G135500, Gorai.004G149700, Gorai.004G149900, Gorai.004G152900, Gorai.004G183800, Gorai.004G190600, Gorai.004G209000, Gorai.004G213800, Gorai.004G229600, Gorai.004G229700, Gorai.004G264400, Gorai.004G266700, Gorai.004G266800, Gorai.004G267000, Gorai.004G284400,
Gorai.005G015700, Gorai.005G027400, Gorai.005G049300, Gorai.005G060300, Gorai.005G077800, Gorai.005G078000, Gorai.005G088000, Gorai.005G099800, Gorai.005G115200, Gorai.005G117200, Gorai.005G132800, Gorai.005G141600, Gorai.005G144800, Gorai.005G159300, Gorai.005G165000, Gorai.005G177200, Gorai.005G178300, Gorai.005G193100, Gorai.005G203600, Gorai.005G214500, Gorai.005G245200, Gorai.005G245900, Gorai.005G251100, Gorai.005G259700, Gorai.006G015100,
Gorai.006G025700, Gorai.006G064300, Gorai.006G141200, Gorai.006G156800, Gorai.006G157200, Gorai.006G163300, Gorai.006G163800, Gorai.006G172800, Gorai.006G207100, Gorai.006G211200, Gorai.006G214100, Gorai.006G228400, Gorai.006G231400, Gorai.006G233300, Gorai.006G250000, Gorai.007G014400, Gorai.007G017300, Gorai.007G018600, Gorai.007G033000, Gorai.007G035300, Gorai.007G039500, Gorai.007G044200, Gorai.007G064700, Gorai.007G090400, Gorai.007G100000,
Gorai.007G116800, Gorai.007G167700, Gorai.007G169600, Gorai.007G173300, Gorai.007G191200, Gorai.007G196400, Gorai.007G207300, Gorai.007G212700, Gorai.007G218300, Gorai.007G246300, Gorai.007G246700, Gorai.007G250000, Gorai.007G252300, Gorai.007G253600, Gorai.007G254700, Gorai.007G265000, Gorai.007G281900, Gorai.007G285400, Gorai.007G300500, Gorai.007G303200, Gorai.007G344700, Gorai.007G345300, Gorai.007G346500, Gorai.008G012800, Gorai.008G048600,
Gorai.008G074400, Gorai.008G076000, Gorai.008G091500, Gorai.008G096300, Gorai.008G101600, Gorai.008G112700, Gorai.008G119800, Gorai.008G121100, Gorai.008G122600, Gorai.008G136800, Gorai.008G145900, Gorai.008G165800, Gorai.008G166400, Gorai.008G177000, Gorai.008G182000, Gorai.008G185500, Gorai.008G186500, Gorai.008G189300, Gorai.008G192500, Gorai.008G232000, Gorai.008G232200, Gorai.008G232500, Gorai.008G233300, Gorai.008G240900, Gorai.008G254700,
Gorai.008G269600, Gorai.008G270300, Gorai.008G274200, Gorai.008G280600, Gorai.008G295600, Gorai.008G296700, Gorai.009G005900, Gorai.009G010200, Gorai.009G014200, Gorai.009G027800, Gorai.009G035600, Gorai.009G047400, Gorai.009G055400, Gorai.009G061400, Gorai.009G075900, Gorai.009G095500, Gorai.009G103100, Gorai.009G110000, Gorai.009G136800, Gorai.009G143400, Gorai.009G151800, Gorai.009G152000, Gorai.009G157600, Gorai.009G157900, Gorai.009G175700,
Gorai.009G191300, Gorai.009G192400, Gorai.009G192600, Gorai.009G197600, Gorai.009G198700, Gorai.009G211200, Gorai.009G219400, Gorai.009G225700, Gorai.009G251200, Gorai.009G259500, Gorai.009G269100, Gorai.009G282600, Gorai.009G283300, Gorai.009G307400, Gorai.009G327200, Gorai.009G334100, Gorai.009G338200, Gorai.009G349500, Gorai.009G393500, Gorai.009G395500, Gorai.009G404900, Gorai.009G411200, Gorai.009G427200, Gorai.009G438500, Gorai.009G451200,
Gorai.010G017200, Gorai.010G025000, Gorai.010G025800, Gorai.010G025900, Gorai.010G031900, Gorai.010G045700, Gorai.010G052400, Gorai.010G082100, Gorai.010G083000, Gorai.010G105700, Gorai.010G106100, Gorai.010G107200, Gorai.010G121600, Gorai.010G134400, Gorai.010G141700, Gorai.010G155400, Gorai.010G166300, Gorai.010G185200, Gorai.010G220400, Gorai.010G233900, Gorai.010G234700, Gorai.010G237600, Gorai.010G240100, Gorai.010G248500, Gorai.010G252600,
Gorai.011G001000, Gorai.011G036500, Gorai.011G036800, Gorai.011G037000, Gorai.011G050200, Gorai.011G059500, Gorai.011G069500, Gorai.011G070100, Gorai.011G070400, Gorai.011G114200, Gorai.011G147300, Gorai.011G147700, Gorai.011G173000, Gorai.011G173200, Gorai.011G184100, Gorai.011G187600, Gorai.011G194700, Gorai.011G197600, Gorai.011G213400, Gorai.011G215800, Gorai.011G228000, Gorai.011G247000, Gorai.011G250000, Gorai.011G250800, Gorai.011G250900,
Gorai.011G251600, Gorai.011G251800, Gorai.011G277200, Gorai.011G281300, Gorai.012G006200, Gorai.012G013600, Gorai.012G028700, Gorai.012G034000, Gorai.012G050200, Gorai.012G063000, Gorai.012G094200, Gorai.012G102300, Gorai.012G156500, Gorai.012G157200, Gorai.012G164100, Gorai.012G168200, Gorai.012G168800, Gorai.012G168900, Gorai.012G169100, Gorai.012G183900, Gorai.012G185600, Gorai.013G023300, Gorai.013G029700, Gorai.013G071900, Gorai.013G080200,
Gorai.013G139600, Gorai.013G156300, Gorai.013G182600, Gorai.013G190200, Gorai.013G200700, Gorai.013G220300, Gorai.013G223800, Gorai.013G240900, Gorai.013G251200, Gorai.013G268200, Gorai.N004100

Regulon: Gorai.011G217200 targets
